EMBL GEMs Parabacteroides chartae DSM 24967: Fructose and mannose metabolism
Organism: Parabacteroides chartae DSM 24967
3 reactions and 2 genes.
The model file names no subsystems; reactions are grouped by the subsystem or pathway that their identifiers have in BiGG, VMH, KEGG or MetaCyc, so a group may be only a fragment of its pathway.

reaction | equation | compartment | EC | gene rule | PMID
FBA2: D Fructose 1 phosphate D glyceraldehyde 3 phosphate lyase | D-Fructose 1-phosphate <=> Dihydroxyacetone phosphate + D-Glyceraldehyde | cytosol | 4.1.2.13 | lsrF | -
MAN1PT: Mannose 1 phosphate guanylyltransferase | GTP + H+ + D-Mannose 1-phosphate => GDP-D-mannose + Diphosphate | cytosol | 2.7.7.13 | B5X57_RS03900 | -
SBTD_D2: D sorbitol dehydrogenase  D fructose producing | NAD+ + D-Sorbitol => D-Fructose + H+ + NADH | cytosol | 1.1.1.15 | - | -

Genes: lsrF, B5X57_RS03900